Exchange and demand reactions in synthetic bacterium JCVI-Syn3A
Subsystem of mmsyn_V5_bmb_sw_exnh3_17 (SystemsBioinformatics/ecmtool), a genome-scale metabolic model of synthetic bacterium JCVI-Syn3A. It holds 61 reactions.

Boundary reactions, cytosol, leaves the system: Biomass: total.

Boundary reactions, extracellular space, leaves the system: L-Lactate; Pyruvate; Acetate; CO2; H+; H2O; Acetaldehyde; Formate.

Boundary reactions, extracellular space, enters the system: Tetra-L-valine; Tetra-L-serine; Tetra-L-methionine; Glycine; L-Alanine; L-Arginine; L-Asparagine; L-Aspartate; L-Cysteine; L-Glutamate; L-Glutamine; L-Histidine; L-Isoleucine; L-Leucine; L-Lysine; L-Methionine; L-Phenylalanine; L-Proline; L-Serine; L-Threonine; L-Tryptophan; L-Tyrosine; L-Valine; Deoxycytidine; fatty acid; 5-formyltetrahydrofolate; D-Glucose; Glycerol; Guanine; Nicotinate; Phosphate; O2; riboflavin; Uracil; Deoxyuridine; Thymidine; Adenosine; Deoxyadenosine; Guanosine; Deoxyguanosine; CoA; pyridoxal phosphate; thiamin diphosphate; cholesterol; triacylglycerol; Sodium; Potassium; Magnesium; Calcium; Chloride; spermine.

Boundary reactions, extracellular space, both ways: NH3.